Polyketide sugar unit biosynthesis - Robiginitalea biformata
KEGG pathway rbi00523
Organism: Robiginitalea biformata (Prokaryotes > Bacteria > Bacteroidota > Robiginitalea)
Derived from the reference map by orthology, which does not show that the pathway is active here.
Class: Metabolism > Metabolism of terpenoids and polyketides

[dTDP-L-Rha biosynthesis, Glc-1P => dTDP-L-Rha (module M00793, complete in this genome)]
(1) D-Glucose 1-phosphate => dTDP-glucose. dTTP + D-Glucose 1-phosphate <=> Diphosphate + dTDP-glucose (R02328, EC 2.7.7.24). Catalysed by glucose-1-phosphate thymidylyltransferase: RB2501_06730.
(2) dTDP-glucose => dTDP-4-oxo-6-deoxy-D-glucose. dTDP-glucose <=> dTDP-4-oxo-6-deoxy-D-glucose + H2O (R06513, EC 4.2.1.46). Catalysed by dTDP-glucose 4,6-dehydratase: RB2501_06735, RB2501_06655.
(3) dTDP-4-oxo-6-deoxy-D-glucose <=> dTDP-4-dehydro-beta-L-rhamnose (R06514, EC 5.1.3.13). Catalysed by dTDP-4-dehydrorhamnose 3,5-epimerase: RB2501_06725.
(4) dTDP-4-dehydro-beta-L-rhamnose => dTDP-L-rhamnose. dTDP-L-rhamnose + NADP+ <=> dTDP-4-dehydro-beta-L-rhamnose + NADPH + H+ (R02777, EC 1.1.1.133). Catalysed by dTDP-4-dehydrorhamnose reductase: RB2501_06720.

[Compounds on the reference map, across all species]
D-Glucose 1-phosphate; dTDP-4-dehydro-beta-L-rhamnose; dTDP-glucose; dTDP-6-deoxy-beta-L-talose; dTDP-L-rhamnose; dTDP-4-amino-4,6-dideoxy-D-glucose; dTDP-D-glucuronate; dTDP-3,4-dioxo-2,6-dideoxy-D-glucose; dTDP-D-fucose; dTDP-4-dimethylamino-4,6-dideoxy-5-C-methyl-D-allose; dTDP-4-oxo-5-C-methyl-L-rhamnose; dTDP-4-amino-4,6-dideoxy-5-C-methyl-D-allose; dTDP-4-oxo-6-deoxy-D-glucose; dTDP-3-oxo-6-deoxy-D-glucose; dTDP-3-oxo-4,6-dideoxy-D-glucose; dTDP-3-amino-3,4,6-trideoxy-D-glucose; dTDP-D-desosamine; dTDP-6-deoxy-D-allose; dTDP-3-methyl-4-oxo-2,6-dideoxy-L-allose; dTDP-L-mycarose; Maltol; dTDP-L-megosamine; dTDP-L-olivose; dTDP-L-oleandrose; dTDP-4-oxo-2,6-dideoxy-D-glucose; dTDP-3-amino-3,6-dideoxy-D-glucose; dTDP-4-oxo-6-deoxy-D-allose; dTDP-4-oxo-2,6-dideoxy-L-mannose; dTDP-4-oxo-2,6-dideoxy-D-allose; dTDP-D-mycaminose; dTDP-3-amino-2,3,6-trideoxy-4-keto-D-glucose; dTDP-5-dimethyl-L-lyxose; dTDP-3-oxo-2,6-dideoxy-D-glucose; dTDP-2,6-dideoxy-D-kanosamine; dTDP-D-angolosamine; dTDP-4-oxo-2,3,6-trideoxy-D-glucose; dTDP-4-amino-2,3,4,6-tetradeoxy-D-glucose; dTDP-D-forosamine; dTDP-3-methyl-4-oxo-2,6-dideoxy-D-glucose; dTDP-3-amino-3,6-dideoxy-alpha-D-galactopyranose; dTDP-3-dimethylamino-3,6-dideoxy-alpha-D-galactopyranose; dTDP-3-dehydro-6-deoxy-alpha-D-galactopyranose; dTDP-3-acetamido-3,6-dideoxy-alpha-D-galactopyranose; dTDP-alpha-D-fucofuranose; dTDP-3-O-methyl-4-oxo-2,6-dideoxy-L-mannose; dTDP-3-N,N-dimethylamino-2,3,6-trideoxy-4-keto-D-glucose; dTDP-3-N,N-dimethylamino-4-oxo-2,3,6-trideoxy-L-allose; dTDP-4-hydroxyamino-4,6-dideoxy-alpha-D-glucose; dTDP-4-deoxy-4-thio-alpha-D-digitoxose; dTDP-3-O-methyl-beta-L-rhamnose; dTDP-4-oxo-alpha-D-xylose; dTDP-4-oxo-2-deoxy-alpha-D-pentos-2-ene; dTDP-4-oxo-2-deoxy-beta-L-xylose; dTDP-4-amino-2,4-dideoxy-beta-L-xylose; dTDP-4-methylamino-2,4-dideoxy-beta-L-xylose; dTDP-4-ethylamino-3-O-methyl-2,4-dideoxy-L-threo-pentopyranose; dTDP-3-methyl-4-oxo-alpha-D-ribopyranose; dTDP-madurosamine

[Modules complete in this genome]
* dTDP-L-Rha biosynthesis, Glc-1P => dTDP-L-Rha (M00793)

[Related pathways]
* Novobiocin biosynthesis; Amino sugar and nucleotide sugar metabolism; Streptomycin biosynthesis
